Organism: Leptospira harrisiae. Proteins placed by automatic annotation (unreviewed entries).

Member: ribonucleoside-diphosphate reductase (EC 1.17.4.1). Genes: CH364_00975 (A0A2N0AKR1), CH364_00970 (A0A2N0AKT6)
  a 2'-deoxyribonucleoside 5'-diphosphate + [thioredoxin]-disulfide + H2O = a ribonucleoside 5'-diphosphate + [thioredoxin]-dithiol [RHEA:23252]

Pathway: DNA replication (genetic information processing) in Leptospira harrisiae.
